OBART07G26670 targets (part 1 of 2)
Oryza barthii, PlantRegMap

Method: promoter scan with the factor's binding motif, no further support

Genes with the motif in their promoter (2054):
EPlOBAG00000000024, EPlOBAG00000000042, EPlOBAG00000000130, EPlOBAG00000000133, EPlOBAG00000000156, EPlOBAG00000000158, EPlOBAG00000000203, EPlOBAG00000000341, EPlOBAG00000000350, EPlOBAG00000000358, EPlOBAG00000000361, EPlOBAG00000000397, EPlOBAG00000000413, EPlOBAG00000000567, EPlOBAG00000000601, EPlOBAG00000000608, EPlOBAG00000000611, EPlOBAG00000000614, EPlOBAG00000000651, EPlOBAG00000000693, EPlOBAG00000000760, EPlOBAG00000000780, EPlOBAG00000000786, EPlOBAG00000000798, EPlOBAG00000000804,
EPlOBAG00000000830, EPlOBAG00000000848, EPlOBAG00000000868, EPlOBAG00000000877, EPlOBAG00000000878, EPlOBAG00000000879, EPlOBAG00000000898, EPlOBAG00000001087, EPlOBAG00000001089, EPlOBAG00000001232, EPlOBAG00000001250, EPlOBAG00000001348, EPlOBAG00000001393, EPlOBAG00000001421, EPlOBAG00000001431, EPlOBAG00000001433, EPlOBAG00000001445, EPlOBAG00000001446, EPlOBAG00000001480, EPlOBAG00000001490, EPlOBAG00000001498, EPlOBAG00000001503, EPlOBAG00000001539, EPlOBAG00000001602, EPlOBAG00000001968,
EPlOBAG00000001975, EPlOBAG00000002070, EPlOBAG00000002095, EPlOBAG00000002097, EPlOBAG00000002099, EPlOBAG00000002115, EPlOBAG00000002160, EPlOBAG00000002169, EPlOBAG00000002177, EPlOBAG00000002213, EPlOBAG00000002214, EPlOBAG00000002258, EPlOBAG00000002296, EPlOBAG00000002315, EPlOBAG00000002318, EPlOBAG00000002327, EPlOBAG00000002366, EPlOBAG00000002419, EPlOBAG00000002428, EPlOBAG00000002442, EPlOBAG00000002453, EPlOBAG00000002456, EPlOBAG00000002483, EPlOBAG00000002487, EPlOBAG00000002491,
EPlOBAG00000002497, EPlOBAG00000002522, EPlOBAG00000002543, EPlOBAG00000002544, EPlOBAG00000002555, EPlOBAG00000002564, EPlOBAG00000002612, EPlOBAG00000002620, EPlOBAG00000002668, EPlOBAG00000002669, EPlOBAG00000002691, EPlOBAG00000002719, EPlOBAG00000002749, EPlOBAG00000002772, EPlOBAG00000002777, EPlOBAG00000002787, EPlOBAG00000002798, LIP1P, MLO, OBART01G00190, OBART01G00290, OBART01G00330, OBART01G00400, OBART01G00560, OBART01G00620,
OBART01G00650, OBART01G01370, OBART01G01570, OBART01G01580, OBART01G01950, OBART01G02020, OBART01G02450, OBART01G02610, OBART01G02620, OBART01G02630, OBART01G02730, OBART01G02760, OBART01G02770, OBART01G02790, OBART01G02800, OBART01G03010, OBART01G03620, OBART01G03890, OBART01G04270, OBART01G04420, OBART01G04450, OBART01G04530, OBART01G04750, OBART01G04910, OBART01G04970,
OBART01G05160, OBART01G05190, OBART01G05240, OBART01G05640, OBART01G05650, OBART01G05660, OBART01G05710, OBART01G06120, OBART01G06220, OBART01G06230, OBART01G06370, OBART01G06390, OBART01G06430, OBART01G06560, OBART01G06600, OBART01G06610, OBART01G06790, OBART01G06920, OBART01G07170, OBART01G07290, OBART01G07300, OBART01G07320, OBART01G07580, OBART01G07900, OBART01G08190,
OBART01G08240, OBART01G08490, OBART01G08600, OBART01G08730, OBART01G09000, OBART01G09300, OBART01G09430, OBART01G09550, OBART01G09600, OBART01G09650, OBART01G09740, OBART01G10120, OBART01G10240, OBART01G10640, OBART01G11090, OBART01G11290, OBART01G11320, OBART01G11450, OBART01G11580, OBART01G11610, OBART01G11800, OBART01G11830, OBART01G11890, OBART01G11900, OBART01G11990,
OBART01G12040, OBART01G12060, OBART01G12090, OBART01G12200, OBART01G12400, OBART01G12440, OBART01G12870, OBART01G13420, OBART01G14280, OBART01G14390, OBART01G14740, OBART01G14830, OBART01G14840, OBART01G15020, OBART01G15040, OBART01G15220, OBART01G15850, OBART01G15980, OBART01G16210, OBART01G16740, OBART01G16830, OBART01G16970, OBART01G17450, OBART01G17800, OBART01G18560,
OBART01G18670, OBART01G19140, OBART01G19190, OBART01G19290, OBART01G19340, OBART01G19410, OBART01G19440, OBART01G19500, OBART01G19600, OBART01G19650, OBART01G19690, OBART01G19730, OBART01G19760, OBART01G19800, OBART01G19970, OBART01G19990, OBART01G20100, OBART01G20390, OBART01G20780, OBART01G20840, OBART01G20910, OBART01G21520, OBART01G21570, OBART01G21640, OBART01G21850,
OBART01G22140, OBART01G22160, OBART01G22220, OBART01G22320, OBART01G22680, OBART01G22760, OBART01G23830, OBART01G23860, OBART01G23870, OBART01G23920, OBART01G24450, OBART01G24740, OBART01G25280, OBART01G25320, OBART01G25560, OBART01G25610, OBART01G26160, OBART01G26900, OBART01G26910, OBART01G27110, OBART01G27180, OBART01G27410, OBART01G27620, OBART01G27660, OBART01G28160,
OBART01G28190, OBART01G28350, OBART01G28380, OBART01G28820, OBART01G29000, OBART01G29100, OBART01G29530, OBART01G29710, OBART01G30190, OBART01G30230, OBART01G30470, OBART01G30830, OBART01G31020, OBART01G31030, OBART01G31750, OBART01G31910, OBART01G32060, OBART01G32190, OBART01G32240, OBART01G32860, OBART01G33030, OBART01G33540, OBART01G33550, OBART01G33560, OBART01G33570,
OBART01G34260, OBART01G34780, OBART01G35460, OBART01G35800, OBART01G36180, OBART01G36530, OBART01G36540, OBART01G36580, OBART01G36790, OBART01G36970, OBART01G37470, OBART01G38000, OBART01G38240, OBART01G38260, OBART01G38570, OBART01G39050, OBART01G39250, OBART01G39730, OBART01G39910, OBART01G40290, OBART01G40700, OBART01G41110, OBART01G41160, OBART01G41260, OBART01G41470,
OBART01G41510, OBART01G41630, OBART01G41990, OBART01G42030, OBART01G42300, OBART01G42420, OBART01G42440, OBART01G42600, OBART01G42630, OBART01G43080, OBART01G43090, OBART01G43300, OBART01G43740, OBART01G43750, OBART01G43760, OBART01G43920, OBART01G43950, OBART01G44030, OBART01G44060, OBART01G44070, OBART01G44110, OBART01G44310, OBART01G44400, OBART01G44610, OBART01G44630,
OBART01G44830, OBART01G44850, OBART01G44990, OBART01G45170, OBART01G45320, OBART01G45360, OBART01G45550, OBART01G45560, OBART02G00210, OBART02G00230, OBART02G00300, OBART02G00450, OBART02G00460, OBART02G00750, OBART02G00950, OBART02G01140, OBART02G01280, OBART02G01850, OBART02G01870, OBART02G01890, OBART02G01900, OBART02G01910, OBART02G01990, OBART02G02010, OBART02G02180,
OBART02G02210, OBART02G02230, OBART02G02500, OBART02G02540, OBART02G02780, OBART02G02810, OBART02G02910, OBART02G02950, OBART02G03030, OBART02G03100, OBART02G03270, OBART02G03360, OBART02G03590, OBART02G03650, OBART02G03680, OBART02G03820, OBART02G03830, OBART02G03860, OBART02G04380, OBART02G04410, OBART02G04480, OBART02G04540, OBART02G04670, OBART02G04820, OBART02G04870,
OBART02G04880, OBART02G04920, OBART02G05110, OBART02G05120, OBART02G05460, OBART02G05580, OBART02G05630, OBART02G05640, OBART02G05960, OBART02G05970, OBART02G05980, OBART02G06160, OBART02G06380, OBART02G06450, OBART02G06580, OBART02G06590, OBART02G06730, OBART02G06830, OBART02G06980, OBART02G07000, OBART02G07090, OBART02G07110, OBART02G07230, OBART02G07330, OBART02G07360,
OBART02G07370, OBART02G07580, OBART02G07890, OBART02G08200, OBART02G08370, OBART02G09230, OBART02G09320, OBART02G09590, OBART02G09800, OBART02G09870, OBART02G10000, OBART02G10450, OBART02G10520, OBART02G10530, OBART02G10830, OBART02G11070, OBART02G11150, OBART02G11320, OBART02G11640, OBART02G11950, OBART02G11980, OBART02G12210, OBART02G12230, OBART02G12410, OBART02G12660,
OBART02G12840, OBART02G12890, OBART02G13140, OBART02G13790, OBART02G13860, OBART02G13900, OBART02G14010, OBART02G15770, OBART02G16010, OBART02G16180, OBART02G16400, OBART02G16430, OBART02G16620, OBART02G16630, OBART02G16760, OBART02G16870, OBART02G16990, OBART02G17150, OBART02G17370, OBART02G17590, OBART02G18040, OBART02G18200, OBART02G18210, OBART02G18330, OBART02G18360,
OBART02G18610, OBART02G18960, OBART02G19710, OBART02G19910, OBART02G20360, OBART02G20440, OBART02G20500, OBART02G20730, OBART02G20900, OBART02G20990, OBART02G21010, OBART02G21160, OBART02G21230, OBART02G21270, OBART02G21340, OBART02G21790, OBART02G22020, OBART02G22110, OBART02G22190, OBART02G22250, OBART02G22270, OBART02G22280, OBART02G22570, OBART02G22710, OBART02G22770,
OBART02G22850, OBART02G22870, OBART02G23440, OBART02G23940, OBART02G24160, OBART02G24430, OBART02G24550, OBART02G24560, OBART02G25060, OBART02G25700, OBART02G25890, OBART02G26310, OBART02G26440, OBART02G26570, OBART02G26810, OBART02G26850, OBART02G27570, OBART02G28450, OBART02G28580, OBART02G28710, OBART02G29140, OBART02G29430, OBART02G29770, OBART02G29790, OBART02G29980,
OBART02G30080, OBART02G31050, OBART02G31820, OBART02G33610, OBART02G33660, OBART02G33720, OBART02G33840, OBART02G34340, OBART02G34590, OBART02G34690, OBART02G34950, OBART02G35540, OBART02G35590, OBART02G35650, OBART02G36350, OBART02G36600, OBART02G36750, OBART02G36820, OBART02G36970, OBART02G37210, OBART02G37250, OBART02G37370, OBART02G37620, OBART02G37770, OBART02G38030,
OBART02G38280, OBART02G38300, OBART02G38460, OBART02G38560, OBART03G00020, OBART03G00330, OBART03G00340, OBART03G00380, OBART03G00450, OBART03G00530, OBART03G00540, OBART03G00590, OBART03G00600, OBART03G00860, OBART03G01040, OBART03G01110, OBART03G01140, OBART03G01350, OBART03G01530, OBART03G01690, OBART03G01720, OBART03G01790, OBART03G01880, OBART03G01930, OBART03G02230,
OBART03G02380, OBART03G02540, OBART03G02580, OBART03G02810, OBART03G02980, OBART03G03120, OBART03G03360, OBART03G03660, OBART03G03730, OBART03G03830, OBART03G04080, OBART03G04290, OBART03G04300, OBART03G04330, OBART03G04750, OBART03G04760, OBART03G04770, OBART03G04790, OBART03G04820, OBART03G04970, OBART03G05420, OBART03G05820, OBART03G06440, OBART03G07000, OBART03G07070,
OBART03G07220, OBART03G07820, OBART03G07920, OBART03G08350, OBART03G08590, OBART03G09360, OBART03G09380, OBART03G09580, OBART03G10140, OBART03G10150, OBART03G10590, OBART03G10600, OBART03G10730, OBART03G10900, OBART03G11010, OBART03G11020, OBART03G11050, OBART03G11590, OBART03G11910, OBART03G12220, OBART03G12230, OBART03G12470, OBART03G13140, OBART03G13430, OBART03G13700,
OBART03G14470, OBART03G15320, OBART03G15470, OBART03G15670, OBART03G15810, OBART03G16130, OBART03G17980, OBART03G18070, OBART03G18120, OBART03G18180, OBART03G18240, OBART03G18390, OBART03G18620, OBART03G18720, OBART03G18780, OBART03G18790, OBART03G18980, OBART03G19370, OBART03G19400, OBART03G19710, OBART03G19810, OBART03G19920, OBART03G20170, OBART03G20240, OBART03G20260,
OBART03G20760, OBART03G20990, OBART03G21080, OBART03G21560, OBART03G21730, OBART03G22180, OBART03G22310, OBART03G22320, OBART03G22640, OBART03G23220, OBART03G23300, OBART03G23470, OBART03G23500, OBART03G23540, OBART03G23650, OBART03G23750, OBART03G24220, OBART03G24270, OBART03G24360, OBART03G24920, OBART03G24930, OBART03G25250, OBART03G25330, OBART03G25960, OBART03G26190,
OBART03G26280, OBART03G26400, OBART03G26410, OBART03G26450, OBART03G26690, OBART03G26730, OBART03G26740, OBART03G26760, OBART03G26770, OBART03G26930, OBART03G26950, OBART03G27670, OBART03G27730, OBART03G27740, OBART03G27760, OBART03G27770, OBART03G27880, OBART03G28210, OBART03G28330, OBART03G28390, OBART03G28690, OBART03G29020, OBART03G29090, OBART03G29730, OBART03G30270,
OBART03G30560, OBART03G30690, OBART03G30700, OBART03G31150, OBART03G31390, OBART03G31400, OBART03G31510, OBART03G31700, OBART03G31750, OBART03G31820, OBART03G31860, OBART03G31880, OBART03G32000, OBART03G32100, OBART03G32230, OBART03G32240, OBART03G32670, OBART03G32850, OBART03G33000, OBART03G33510, OBART03G33550, OBART03G33640, OBART03G33720, OBART03G34220, OBART03G34540,
OBART03G34920, OBART03G34970, OBART03G35430, OBART03G35750, OBART03G36050, OBART03G36290, OBART03G36600, OBART03G36850, OBART03G37120, OBART03G37910, OBART03G37930, OBART03G38090, OBART03G38220, OBART03G38340, OBART03G38350, OBART03G38790, OBART03G38830, OBART03G39290, OBART03G39560, OBART03G39590, OBART03G39850, OBART03G40020, OBART03G40190, OBART03G40200, OBART03G40780,
OBART03G40790, OBART03G40800, OBART03G40880, OBART03G40950, OBART03G41320, OBART03G41580, OBART03G41720, OBART03G41800, OBART03G41910, OBART04G00030, OBART04G00180, OBART04G00740, OBART04G00750, OBART04G00790, OBART04G00800, OBART04G01120, OBART04G01140, OBART04G01200, OBART04G01220, OBART04G01230, OBART04G01250, OBART04G01330, OBART04G01420, OBART04G01490, OBART04G01710,
OBART04G01850, OBART04G01860, OBART04G02220, OBART04G02300, OBART04G02420, OBART04G02510, OBART04G02870, OBART04G03420, OBART04G03500, OBART04G03550, OBART04G03580, OBART04G03590, OBART04G03630, OBART04G03640, OBART04G03910, OBART04G04570, OBART04G04720, OBART04G04980, OBART04G05900, OBART04G06200, OBART04G06530, OBART04G06700, OBART04G06790, OBART04G06940, OBART04G07010,
OBART04G07110, OBART04G07520, OBART04G07860, OBART04G08110, OBART04G08140, OBART04G08320, OBART04G08340, OBART04G08560, OBART04G08570, OBART04G08630, OBART04G08670, OBART04G09060, OBART04G09790, OBART04G09830, OBART04G10170, OBART04G10180, OBART04G10490, OBART04G10560, OBART04G10570, OBART04G10700, OBART04G10740, OBART04G11170, OBART04G11230, OBART04G11260, OBART04G11310,
OBART04G11330, OBART04G12150, OBART04G12290, OBART04G12660, OBART04G12890, OBART04G13090, OBART04G13290, OBART04G13410, OBART04G13470, OBART04G13570, OBART04G13630, OBART04G13660, OBART04G13680, OBART04G13710, OBART04G13850, OBART04G14440, OBART04G15530, OBART04G15770, OBART04G16090, OBART04G16510, OBART04G17190, OBART04G18710, OBART04G18840, OBART04G19040, OBART04G19720,
OBART04G19810, OBART04G19870, OBART04G19900, OBART04G20110, OBART04G20310, OBART04G20520, OBART04G20630, OBART04G20810, OBART04G21110, OBART04G21410, OBART04G22210, OBART04G22760, OBART04G23180, OBART04G23230, OBART04G23270, OBART04G23680, OBART04G24670, OBART04G24680, OBART04G24700, OBART04G24870, OBART04G25230, OBART04G25690, OBART04G25830, OBART04G26140, OBART04G26430,
OBART04G26550, OBART04G26560, OBART04G26740, OBART04G26990, OBART04G27110, OBART04G27240, OBART04G27430, OBART04G27500, OBART04G27650, OBART04G27660, OBART04G27820, OBART04G28090, OBART04G28210, OBART04G28480, OBART04G29390, OBART04G30230, OBART04G30320, OBART04G30340, OBART04G30390, OBART04G30510, OBART04G30680, OBART04G30700, OBART04G30710, OBART05G00070, OBART05G00120,
OBART05G00260, OBART05G00960, OBART05G01230, OBART05G01430, OBART05G01570, OBART05G01670, OBART05G01770, OBART05G01900, OBART05G01960, OBART05G02100, OBART05G02140, OBART05G02230, OBART05G02280, OBART05G02360, OBART05G02410, OBART05G02420, OBART05G02430, OBART05G02480, OBART05G02540, OBART05G02840, OBART05G02870, OBART05G02880, OBART05G02890, OBART05G03070, OBART05G03090,
OBART05G03310, OBART05G03430, OBART05G03880, OBART05G04120, OBART05G04230, OBART05G04410, OBART05G04440, OBART05G04540, OBART05G04780, OBART05G04790, OBART05G04810, OBART05G04870, OBART05G05040, OBART05G05090, OBART05G05420, OBART05G05430, OBART05G05540, OBART05G05750, OBART05G05820, OBART05G06150, OBART05G06380, OBART05G06410, OBART05G06490, OBART05G06540, OBART05G07090,
OBART05G07160, OBART05G07290, OBART05G07620, OBART05G07750, OBART05G07860, OBART05G07920, OBART05G08210, OBART05G08390, OBART05G08460, OBART05G08480, OBART05G08670, OBART05G08730, OBART05G09020, OBART05G09220, OBART05G09280, OBART05G09310, OBART05G09900, OBART05G09940, OBART05G10030, OBART05G10140, OBART05G10280, OBART05G10340, OBART05G10730, OBART05G10960, OBART05G11090,
OBART05G11100, OBART05G11400, OBART05G11510, OBART05G11690, OBART05G11910, OBART05G11990, OBART05G12410, OBART05G12500, OBART05G12620, OBART05G12880, OBART05G13050, OBART05G13080, OBART05G13690, OBART05G13910, OBART05G14100, OBART05G14170, OBART05G14220, OBART05G14480, OBART05G14600, OBART05G14790, OBART05G15180, OBART05G15320, OBART05G15460, OBART05G15950, OBART05G15970,
OBART05G16550, OBART05G17080, OBART05G17860, OBART05G18050, OBART05G18490, OBART05G18650, OBART05G19170, OBART05G19320, OBART05G19570, OBART05G19590, OBART05G19670, OBART05G19740, OBART05G19750, OBART05G20030, OBART05G20540, OBART05G20550, OBART05G20770, OBART05G21190, OBART05G21340, OBART05G21640, OBART05G22490, OBART05G22620, OBART05G22630, OBART05G22650, OBART05G22680,
OBART05G22690, OBART05G23070, OBART05G23970, OBART05G24430, OBART05G24960, OBART05G25050, OBART05G25310, OBART05G25700, OBART05G25900, OBART05G25980, OBART05G26910, OBART05G27680, OBART05G27870, OBART05G27880, OBART05G28040, OBART05G28240, OBART05G28250, OBART05G28280, OBART06G00150, OBART06G00240, OBART06G00340, OBART06G00390, OBART06G00450, OBART06G00460, OBART06G00540
